A KEGG organism pathway
Organism: Myotis yumanensis (Yuma myotis) (Eukaryotes > Animals > Mammals > Chiroptera)
Projected from a reference pathway through KEGG orthologs, so not all of it need apply to this organism.

Genes
- FUT8 (139012373): glycoprotein 6-alpha-L-fucosyltransferase [K00717; EC 2.4.1.68]
- B3GNT2 (139019934): N-acetyllactosaminide beta-1,3-N-acetylglucosaminyltransferase [K00741; EC 2.4.1.149]
- ST3GAL1 (138993260): beta-galactoside alpha-2,3-sialyltransferase (sialyltransferase 4A) [K00780; EC 2.4.3.2, 2.4.3.4]
- ST3GAL3 (139003282): N-acetyllactosaminide alpha-2,3-sialyltransferase (sialyltransferase 6) [K00781; EC 2.4.3.6]
- CHST1 (139018893): keratan sulfate 6-sulfotransferase 1 [K01022; EC 2.8.2.21]
- ST3GAL2 (138996870): beta-galactoside alpha-2,3-sialyltransferase (sialyltransferase 4B) [K03368; EC 2.4.3.2, 2.4.3.4]
- CHST2 (139003720): carbohydrate 6-sulfotransferase 2 [K04745; EC 2.8.2.-]
- CHST4 (138996721): carbohydrate 6-sulfotransferase 4 [K04746; EC 2.8.2.-]
- B4GALT1 (139021120): (RefSeq) beta-1,4-galactosyltransferase 1 isoform X1 [K07966; EC 2.4.1.22, 2.4.1.90, 2.4.1.38, 2.4.1.-]
- B4GALT2 (139003278): beta-1,4-galactosyltransferase 2 [K07967; EC 2.4.1.22, 2.4.1.90, 2.4.1.38, 2.4.1.-]
- B4GALT3 (138996443): beta-1,4-galactosyltransferase 3 [K07968; EC 2.4.1.90, 2.4.1.38, 2.4.1.-]
- 139000333: beta-1,4-galactosyltransferase 3 [K07968; EC 2.4.1.90, 2.4.1.38, 2.4.1.-]
- B4GALT4 (139003861): beta-1,4-galactosyltransferase 4 [K07969; EC 2.4.1.90, 2.4.1.275, 2.4.1.-]
- B3GNT7 (139015101): beta-1,3-N-acetylglucosaminyltransferase 7 [K09664; EC 2.4.1.-]
- 138996818: carbohydrate 6-sulfotransferase 6 [K09671; EC 2.8.2.-]

Name of this pathway: Glycosaminoglycan biosynthesis - keratan sulfate - Myotis yumanensis (Yuma myotis)
KEGG pathway myum00533
Class: Metabolism > Glycan biosynthesis and metabolism
